# Glycerolipid metabolism - Faecalibacter bovis
KEGG pathway fbo00561
Organism: Faecalibacter bovis (Prokaryotes > Bacteria > Bacteroidota > Faecalibacter)
Derived from the reference map by orthology, which does not show that the pathway is active here.
Class: Metabolism > Lipid metabolism

Reactions:
* 1-Acyl-sn-glycerol 3-phosphate => Phosphatidate. Phosphatidate + CoA <=> 1-Acyl-sn-glycerol 3-phosphate + Acyl-CoA (R02241, EC 2.3.1.51). Catalysed by 1-acyl-sn-glycerol-3-phosphate acyltransferase: J9309_04635, J9309_10385.
* D-Glyceraldehyde <=> D-Glycerate. D-Glyceraldehyde + NAD+ + H2O <=> D-Glycerate + NADH + H+ (R01752, EC 1.2.1.3). Catalysed by aldehyde dehydrogenase (NAD+): J9309_11560.
* Glycerol <=> D-Glyceraldehyde. Glycerol + NADP+ <=> D-Glyceraldehyde + NADPH + H+ (R01041, EC 1.1.1.2). Catalysed by alcohol dehydrogenase (NADP+): J9309_05500.
